Organism: Ostreococcus lucimarinus

Inferred computationally, by protein orthology, from the curated rice pathway; names of forms and residue numbers follow that pathway's proteins.

Steps:

Reaction 1: Formation of active Phospho-CDKA:CycD complex
Reaction: CDKA:CycD + ATP => Phospho-CDKA:CycD + ADP
Location: nucleoplasm
Catalyst: CAK:CycH-1, cyclin-dependent protein serine/threonine kinase activity (EC 2.7.11.22)
Where:
  CDKA:CycD = complex of OSTLU_49332, Ghost homologue of CycD
  Phospho-CDKA:CycD = complex of Ghost homologue of CycD, phospho-OSTLU_49332
  phospho-OSTLU_49332: with phosphorylated residue
  CAK:CycH-1 = complex of Ghost homologue of CAK, OSTLU_5465

Members (2): OSTLU_49332, OSTLU_5465

These steps make up the pathway: G1 phase
Plant Reactome R-OLU-9640760

Part of: Mitosis